# Lysine degradation - Paraclostridium sordellii
KEGG pathway psor00310
Organism: Paraclostridium sordellii (Prokaryotes > Bacteria > Clostridia > Paraclostridium)
Derived from the reference map by orthology, which does not show that the pathway is active here.
Only part of this genome's gene assignments is listed here.
Class: Metabolism > Amino acid metabolism

Reactions:
  Enzyme N6-(dihydrolipoyl)lysine => Enzyme N6-(lipoyl)lysine. Enzyme N6-(dihydrolipoyl)lysine + NAD+ <=> Enzyme N6-(lipoyl)lysine + NADH + H+ (R07618, EC 1.8.1.4). Catalysed by dihydrolipoyl dehydrogenase: RSJ16_15735.
  4-Trimethylammoniobutanal => 4-Trimethylammoniobutanoate. 4-Trimethylammoniobutanal + NAD+ + H2O <=> 4-Trimethylammoniobutanoate + NADH + H+ (R03283, EC 1.2.1.3). Catalysed by aldehyde dehydrogenase (NAD+): RSJ16_04475.
